A KEGG organism pathway
Organism: Mycetohabitans endofungorum B60
Projected from a reference pathway through KEGG orthologs, so not all of it need apply to this organism.
Only part of this genome's gene assignments is listed here.

Reaction sequence 1 (genes listed for only part of it)
1) D-Fructose 6-phosphate => D-Glucosamine 6-phosphate. Reaction R00768.
2) D-Glucosamine 6-phosphate <=> alpha-D-Glucosamine 1-phosphate. Reaction R02060.
3) alpha-D-Glucosamine 1-phosphate => N-Acetyl-alpha-D-glucosamine 1-phosphate. Acetyl-CoA + alpha-D-Glucosamine 1-phosphate <=> CoA + N-Acetyl-alpha-D-glucosamine 1-phosphate (R05332, EC 2.3.1.157). Catalysed by bifunctional UDP-N-acetylglucosamine pyrophosphorylase / glucosamine-1-phosphate N-acetyltransferase: glmU (IHE33_01010).
4) N-Acetyl-alpha-D-glucosamine 1-phosphate => UDP-N-acetyl-alpha-D-glucosamine. UTP + N-Acetyl-alpha-D-glucosamine 1-phosphate <=> Diphosphate + UDP-N-acetyl-alpha-D-glucosamine (R00416, EC 2.7.7.23). Catalysed by bifunctional UDP-N-acetylglucosamine pyrophosphorylase / glucosamine-1-phosphate N-acetyltransferase: glmU.

Further reactions
UDP-glucose <=> UDP-alpha-D-galactose (R00291, EC 5.1.3.2). Catalysed by UDP-glucose 4-epimerase: galE (IHE33_09575).

The pathway described above: Amino sugar and nucleotide sugar metabolism - Mycetohabitans endofungorum B60
KEGG pathway menf00520
Class: Metabolism > Glycan biosynthesis and metabolism

Modules complete in this genome
UDP-GlcNAc biosynthesis, prokaryotes, Fru-6P => UDP-GlcNAc (M00909)
UDP-MurNAc biosynthesis, Fru-6P => UDP-MurNAc (M00995)
